Protein translocation > nucleus > nucleocytoplasmic transport > nuclear pore complex (NPC) > inner ring > scaffold nucleoporin (NUP205)
Miscanthus sinensis, MapMan bin assignment (PLAZA 5.0)

Identifier: 23.5.1.1.2.1
Parent bin: Protein translocation > nucleus > nucleocytoplasmic transport > nuclear pore complex (NPC) > inner ring

Genes assigned to this bin (2):
- Misin07G084100
- Misin08G090100
